pterostilbene biosynthesis

Organism: Aquilegia coerulea
Source: AcoeruleaCyc enzyme list, placed on PMN pathways by enzyme name (computationally predicted pathway/genome database)

Identifier: PWY-6665
Pathway class: Stilbene Biosynthesis
Linked pathways: trans-resveratrol -> resveratrol biosynthesis
Expected taxonomic range: Viridiplantae
Expected taxonomic range: Viridiplantae
References: PMID 18799660, 21116625, 21056131, 20807001

Summary (from the reference record of this pathway):
The compound pterostilbene is a stilbene produced by a number of plants as a defense response compound. Its localization varies in different plant species, it is commonly found in leaves and fruits such as Vitis vinifera and blueberries, in the heartwood of sandalwood trees, and in barks of Guibourtia tessmanii [PMID 12150803]. pterostilbene has been subjected to a number of pharmacological studies because of their known medicinal properties in folk medicine. Its chemical structure is very similar to resveratrol, but because of its double methylated nature it carries higher bioavailability [PMID 21116625], and thus has a higher transport rate into cells. Based on animal studies, pterostilbene has been shown to be effective as an antineoplastic [PMID 21056131] antiinflammatory as well as anti-oxidant agent and all these properties are reviewed in this monograph [PMID 20807001]. In this pathway, the methyltransferase enzymes responsible for the formation of pterostilbene from the precursor resveratrol via resveratrol monomethyl ether has been cloned [PMID 18799660].

Reaction steps:
1. S-adenosyl-L-methionine + trans-resveratrol => 3-methoxy-4',5-dihydroxy-trans-stilbene + S-adenosyl-L-homocysteine + H+ (RXN-11895)
   enzyme: resveratrol O-methyltransferase, encoded by Aqcoe1G249400
2. S-adenosyl-L-methionine + 3-methoxy-4',5-dihydroxy-trans-stilbene => pterostilbene + S-adenosyl-L-homocysteine + H+ (RXN-11896)
   enzyme: 3-methoxy-4',5-dihydroxy-trans-stilbene methyltransferase, encoded by Aqcoe1G249400

Genes (1): Aqcoe1G249400
